LPS core biosynthesis in Amycolatopsis decaplanina DSM 44594

Class: Bacterial outer membrane biogenesis. Proteins placed by automatic annotation (unreviewed entries).

Other members. Genes: H074_11967 (M2ZIU4)
